Organism: Hoylesella buccalis ATCC 35310. Proteins placed by automatic annotation (unreviewed entries).

Other members. Genes: lspA (HMPREF0650_1084, D1W391)

Pathway: lipoprotein biosynthesis (signal peptide cleavage) (protein modification) in Hoylesella buccalis ATCC 35310.
